Nicotinate and nicotinamide metabolism in Saccharomyces cerevisiae S288C
Subsystem of PanModelwithfullOG (Yeast-Species-GEMs, pan), a genome-scale metabolic model of Saccharomyces cerevisiae S288C. It holds 26 reactions and 51 genes.

1. 5'-nucleotidase (CMP) (r_0076), EC 3.1.3.-
   CMP + H2O => cytidine + phosphate  (cytoplasm)
   Genes: PHM8 or SDT1 or Alloascoidea_hylecoeti@Seq_335 or Aspergillus_nidulans@Seq_5734 or Candida_sojae@Seq_2577 or Candida_sojae@Seq_3351 or Candida_tropicalis@Seq_1528 or Candida_tropicalis@Seq_4072 or Cyberlindnera_jadinii@Seq_1872 or Fusarium_graminearum@Seq_4952 or Kuraishia_capsulata@Seq_1117 or Saitoella_complicata@Seq_580 or yHMPu5000034748_Lipomyces_oligophaga@Seq_4095 or yHMPu5000034904_Ogataea_nonfermentans@Seq_2519 or yHMPu5000034932_Kuraishia_ogatae@Seq_5368 or yHMPu5000034952_Citeromyces_siamensis@Seq_1655 or yHMPu5000035688_Cyberlindnera_xylosilytica@Seq_4565

2. 5'-nucleotidase (IMP) (r_0077), EC 3.1.3.99
   H2O + IMP => inosine + phosphate  (cytoplasm)
   Genes: ISN1 or yHAB155_Kazachstania_spencerorum@Seq_3891

3. inosine phosphorylase (r_0951), EC 2.4.2.1
   inosine + phosphate <=> alpha-D-ribose 1-phosphate(2-) + hypoxanthine  (cytoplasm)
   Genes: PNP1

4. guanosine phosphorylase (r_0949), EC 2.4.2.1
   guanosine + phosphate <=> alpha-D-ribose 1-phosphate(2-) + guanine  (cytoplasm)
   Genes: PNP1

5. 5'-nucleotidase (UMP) (r_0078), EC 3.1.3.-
   H2O + UMP => phosphate + uridine  (cytoplasm)
   Genes: PHM8 or SDT1 or Alloascoidea_hylecoeti@Seq_335 or Aspergillus_nidulans@Seq_5734 or Candida_sojae@Seq_2577 or Candida_sojae@Seq_3351 or Candida_tropicalis@Seq_1528 or Candida_tropicalis@Seq_4072 or Cyberlindnera_jadinii@Seq_1872 or Fusarium_graminearum@Seq_4952 or Kuraishia_capsulata@Seq_1117 or Saitoella_complicata@Seq_580 or yHMPu5000034748_Lipomyces_oligophaga@Seq_4095 or yHMPu5000034904_Ogataea_nonfermentans@Seq_2519 or yHMPu5000034932_Kuraishia_ogatae@Seq_5368 or yHMPu5000034952_Citeromyces_siamensis@Seq_1655 or yHMPu5000035688_Cyberlindnera_xylosilytica@Seq_4565

6. uridine hydrolase (r_4045), EC 3.2.2.3
   H2O + uridine => D-ribose + uracil  (cytoplasm)
   Genes: URH1

7. NAD diphosphatase (r_0764), EC 3.6.1.22
   H2O + NAD => AMP + 2 H+ + NMN  (peroxisome)
   Genes: NPY1

8. NAD kinase (r_0765), EC 2.7.1.23, 2.7.1.86
   ATP + NAD => ADP + H+ + NADP(+)  (cytoplasm)
   Genes: UTR1 or yHAB159_Kazachstania_solicola@Seq_5858

9. succinate-semialdehyde dehydrogenase (NADP) (r_1023), EC 1.2.1.16
   H2O + NADP(+) + succinic semialdehyde => 2 H+ + NADPH + succinate  (cytoplasm)
   Genes: Coccidioides_immitis@Seq_2754 or Sugiyamaella_lignohabitans@Seq_6204 or UGA2 or yHMPu5000034881_Torulaspora_pretoriensis@Seq_1997 or yHMPu5000035286_Candida_azyma@Seq_2848

10. NAD kinase (r_0766), EC 2.7.1.23, 2.7.1.86
   ATP + NAD => ADP + H+ + NADP(+)  (mitochondrion)
   Genes: UTR1 or POS5 or yHAB159_Kazachstania_solicola@Seq_5858

11. NAD nucleosidase nuclear (r_0767), EC 3.5.1.-
   H2O + NAD => ADP-ribose + H+ + nicotinamide  (nucleus)
   Genes: Lachancea_waltii@Seq_1734 or SIR2 or HST4 or HST3 or HST2 or yHAB159_Kazachstania_solicola@Seq_3930

12. NAD synthase (r_0769), EC 6.3.5.1
   ATP + deamido-NAD(+) + H2O + L-glutamine <=> AMP + diphosphate + H+ + L-glutamate + NAD  (nucleus)
   Genes: QNS1 or yHMPu5000034952_Citeromyces_siamensis@Seq_5659

13. NADH kinase (r_0771), EC 2.7.1.23, 2.7.1.86
   ATP + NADH => ADP + H+ + NADPH  (cytoplasm)
   Genes: UTR1 or yHAB159_Kazachstania_solicola@Seq_5858

14. NADH kinase mitochondrial (r_0772), EC 2.7.1.23, 2.7.1.86
   ATP + NADH => ADP + H+ + NADPH  (mitochondrion)
   Genes: UTR1 or POS5 or yHAB159_Kazachstania_solicola@Seq_5858

15. NAPRtase (r_0775), EC 6.3.4.21
   H+ + nicotinate + PRPP => diphosphate + nicotinic acid D-ribonucleotide  (mitochondrion)
   Genes: NPT1

16. nicotinamide-nucleotide adenylyltransferase (r_0784), EC 2.7.7.1, 2.7.7.18
   ATP + H+ + NMN => diphosphate + NAD  (nucleus)
   Genes: Saitoella_complicata@Seq_5291 or Spathaspora_girioi@Seq_5190 or NMA1 or yHMPu5000026142_Citeromyces_matritensis@Seq_5840 or yHMPu5000034631_Martiniozyma_abiesophila@Seq_6098

17. nicotinate-nucleotide diphosphorylase (carboxylating) (r_0786), EC 2.4.2.19
   2 H+ + PRPP + quinolinate => carbon dioxide + diphosphate + nicotinic acid D-ribonucleotide  (cytoplasm)
   Genes: BNA6 or yHAB132_Kazachstania_martiniae@Seq_1908 or yHMPu5000035675_Kregervanrija_fluxuum@Seq_5183

18. nicotinate-nucleotide adenylyltransferase (r_0785), EC 2.7.7.1, 2.7.7.18
   ATP + H+ + nicotinic acid D-ribonucleotide => deamido-NAD(+) + diphosphate  (cytoplasm)
   Genes: Saitoella_complicata@Seq_5291 or Spathaspora_girioi@Seq_5190 or NMA1 or yHMPu5000026142_Citeromyces_matritensis@Seq_5840 or yHMPu5000034631_Martiniozyma_abiesophila@Seq_6098

19. NAD synthase (r_0768), EC 6.3.5.1
   ATP + deamido-NAD(+) + H2O + L-glutamine => AMP + diphosphate + H+ + L-glutamate + NAD  (cytoplasm)
   Genes: QNS1 or yHMPu5000034952_Citeromyces_siamensis@Seq_5659

20. nicotinate-nucleotide diphosphorylase (carboxylating) (r_0787), EC 2.4.2.19
   2 H+ + PRPP + quinolinate => carbon dioxide + diphosphate + nicotinic acid D-ribonucleotide  (mitochondrion)
   Genes: BNA6 or yHAB132_Kazachstania_martiniae@Seq_1908 or yHMPu5000035675_Kregervanrija_fluxuum@Seq_5183

21. purine-nucleoside phosphorylase (r_0943), EC 2.4.2.1, 2.4.2.28, 3.2.2.3
   nicotinamide ribose + phosphate => alpha-D-ribose 1-phosphate(2-) + H+ + nicotinamide  (cytoplasm)
   Genes: URH1 and MEU1 and PNP1

22. nicotinamidase (r_0781), EC 3.5.1.19
   H2O + nicotinamide => ammonium + nicotinate  (cytoplasm)
   Genes: PNC1

23. NAPRtase (r_0774), EC 6.3.4.21
   H+ + nicotinate + PRPP => diphosphate + nicotinic acid D-ribonucleotide  (cytoplasm)
   Genes: NPT1

24. guanosine phosphorylase (r_0950), EC 2.4.2.1
   guanosine + phosphate <=> alpha-D-ribose 1-phosphate(2-) + guanine  (mitochondrion)
   Genes: PNP1

25. ribosylnicotinamide kinase (r_0983), EC 2.7.1.173, 2.7.1.22
   ATP + nicotinamide ribose => ADP + H+ + NMN  (cytoplasm)
   Genes: NRK1

26. nicotinamide-nucleotide adenylyltransferase (r_0783), EC 2.7.7.1, 2.7.7.18
   ATP + H+ + NMN => diphosphate + NAD  (cytoplasm)
   Genes: Saitoella_complicata@Seq_5291 or Spathaspora_girioi@Seq_5190 or POF1 or NMA1 or yHMPu5000026142_Citeromyces_matritensis@Seq_5840 or yHMPu5000034631_Martiniozyma_abiesophila@Seq_6098